A0A8I5ZYS0
Organism: Rattus norvegicus (translated from human by orthology)
Identifier: A0A8I5ZYS0

Regulation collected from pathway and interaction resources:
Myc (Myc proto-oncogene protein) activates A0A8I5ZYS0 [SPIKE; PMID 17093053]
A0A0G2JSI8 regulates transcription of A0A8I5ZYS0 [HTRIdb; PMID 20610535]
A6HC66 regulates transcription of A0A8I5ZYS0 [HTRIdb; PMID 19828020]